# Histidine metabolism - Streptomyces cinereoruber
KEGG pathway scin00340
Organism: Streptomyces cinereoruber (Prokaryotes > Bacteria > Actinomycetota > Streptomyces)
The steps and any description are KEGG's general ones. This genome's genes are matched to them by orthology.
Class: Metabolism > Amino acid metabolism

## Histidine biosynthesis, PRPP => histidine (module M00026, complete in this genome)
1. 5-Phospho-alpha-D-ribose 1-diphosphate <=> 1-(5-Phospho-D-ribosyl)-ATP. 1-(5-Phospho-D-ribosyl)-ATP + Diphosphate <=> ATP + 5-Phospho-alpha-D-ribose 1-diphosphate (R01071, EC 2.4.2.17). Catalysed by ATP phosphoribosyltransferase: CP977_06190.
2. 1-(5-Phospho-D-ribosyl)-ATP => Phosphoribosyl-AMP. 1-(5-Phospho-D-ribosyl)-ATP + H2O <=> Phosphoribosyl-AMP + Diphosphate (R04035, EC 3.6.1.31). Catalysed by phosphoribosyl-ATP pyrophosphohydrolase: CP977_06195.
3. Phosphoribosyl-AMP => 5-(5-Phospho-D-ribosylaminoformimino)-1-(5-phosphoribosyl)-imidazole-4-carboxamide. Phosphoribosyl-AMP + H2O <=> 5-(5-Phospho-D-ribosylaminoformimino)-1-(5-phosphoribosyl)-imidazole-4-carboxamide (R04037, EC 3.5.4.19). Catalysed by phosphoribosyl-AMP cyclohydrolase: hisI (CP977_09140).
4. 5-(5-Phospho-D-ribosylaminoformimino)-1-(5-phosphoribosyl)-imidazole-4-carboxamide <=> N-(5'-Phospho-D-1'-ribulosylformimino)-5-amino-1-(5''-phospho-D-ribosyl)-4-imidazolecarboxamide (R04640, EC 5.3.1.16). Catalysed by phosphoribosyl isomerase A: priA (CP977_09170).
5. N-(5'-Phospho-D-1'-ribulosylformimino)-5-amino-1-(5''-phospho-D-ribosyl)-4-imidazolecarboxamide => D-erythro-1-(Imidazol-4-yl)glycerol 3-phosphate. N-(5'-Phospho-D-1'-ribulosylformimino)-5-amino-1-(5''-phospho-D-ribosyl)-4-imidazolecarboxamide + L-Glutamine <=> D-erythro-1-(Imidazol-4-yl)glycerol 3-phosphate + 1-(5'-Phosphoribosyl)-5-amino-4-imidazolecarboxamide + L-Glutamate (R04558, EC 4.3.2.10). Catalysed by imidazole glycerol-phosphate synthase subunit HisF: hisF (CP977_09160); imidazole glycerol-phosphate synthase subunit HisH: hisH (CP977_09175).
6. D-erythro-1-(Imidazol-4-yl)glycerol 3-phosphate => 3-(Imidazol-4-yl)-2-oxopropyl phosphate. D-erythro-1-(Imidazol-4-yl)glycerol 3-phosphate <=> 3-(Imidazol-4-yl)-2-oxopropyl phosphate + H2O (R03457, EC 4.2.1.19). Catalysed by imidazoleglycerol-phosphate dehydratase: hisB (CP977_09180).
7. 3-(Imidazol-4-yl)-2-oxopropyl phosphate <=> L-Histidinol phosphate. L-Histidinol phosphate + 2-Oxoglutarate <=> 3-(Imidazol-4-yl)-2-oxopropyl phosphate + L-Glutamate (R03243, EC 2.6.1.9). Catalysed by histidinol-phosphate aminotransferase: CP977_08360, CP977_09185, hisC (CP977_17780).
8. L-Histidinol phosphate => L-Histidinol. L-Histidinol phosphate + H2O <=> L-Histidinol + Orthophosphate (R03013, EC 3.1.3.15). Catalysed by histidinol-phosphatase: hisN (CP977_23020).
9. L-Histidinol => L-Histidinal. L-Histidinol + NAD+ <=> L-Histidinal + NADH + H+ (R03012, EC 1.1.1.23). Catalysed by histidinol dehydrogenase: hisD (CP977_09190).
10. L-Histidinal => L-Histidine. L-Histidinal + H2O + NAD+ <=> L-Histidine + NADH + H+ (R01163, EC 1.1.1.23). Catalysed by histidinol dehydrogenase: hisD.

## Histidine degradation, histidine => N-formiminoglutamate => glutamate (module M00045, partly present)
1. L-Histidine => Urocanate. L-Histidine <=> Urocanate + Ammonia (R01168, EC 4.3.1.3). Catalysed by histidine ammonia-lyase: hutH (CP977_21655).
2. Urocanate => 4-Imidazolone-5-propanoate. 4-Imidazolone-5-propanoate <=> Urocanate + H2O (R02914, EC 4.2.1.49). Catalysed by urocanate hydratase: CP977_13700.
3. 4-Imidazolone-5-propanoate => N-Formimino-L-glutamate. 4-Imidazolone-5-propanoate + H2O <=> N-Formimino-L-glutamate (R02288, EC 3.5.2.7). Catalysed by imidazolonepropionase: CP977_13685.
4. N-Formimino-L-glutamate => N-Formyl-L-glutamate. Reaction R02286. No gene is listed for this step.
5. N-Formyl-L-glutamate => L-Glutamate. Reaction R00525. No gene is listed for this step.

## Ergothioneine biosynthesis, bacteria, histidine => ergothioneine (module M01062, partly present)
1. L-Glutamate + L-Cysteine => gamma-L-Glutamyl-L-cysteine. ATP + L-Glutamate + L-Cysteine <=> ADP + Orthophosphate + gamma-L-Glutamyl-L-cysteine (R00894, EC 6.3.2.2). Catalysed by glutamate---cysteine ligase: egtA (CP977_30685).
2. New starting compound: L-Histidine => Hercynine. L-Histidine + 3 S-Adenosyl-L-methionine + H+ <=> Hercynine + 3 S-Adenosyl-L-homocysteine (R01169, EC 2.1.1.44). Catalysed by L-histidine Nalpha-methyltransferase: egtD (CP977_30670).
3. gamma-L-Glutamyl-L-cysteine + Hercynine => gamma-L-Glutamyl-S-(hercyn-2-yl)-L-cysteine S-oxide. Hercynine + gamma-L-Glutamyl-L-cysteine + Oxygen <=> gamma-L-Glutamyl-S-(hercyn-2-yl)-L-cysteine S-oxide + H2O (R11013, EC 1.14.99.50). Catalysed by gamma-glutamyl hercynylcysteine S-oxide synthase: egtB (CP977_30680).
4. gamma-L-Glutamyl-S-(hercyn-2-yl)-L-cysteine S-oxide => S-(Hercyn-2-yl)-L-cysteine S-oxide. gamma-L-Glutamyl-S-(hercyn-2-yl)-L-cysteine S-oxide + H2O <=> S-(Hercyn-2-yl)-L-cysteine S-oxide + L-Glutamate (R11021, EC 3.5.1.118). Catalysed by gamma-glutamyl hercynylcysteine S-oxide hydrolase: egtC (CP977_30675).
5. S-(Hercyn-2-yl)-L-cysteine S-oxide => Ergothioneine. Reaction R11023. No gene is listed for this step.

## Further reactions
* Imidazole-4-acetaldehyde => Imidazole-4-acetate. Imidazole-4-acetaldehyde + NAD+ + H2O <=> Imidazole-4-acetate + NADH + H+ (R04065, EC 1.2.1.3). Catalysed by aldehyde dehydrogenase (NAD+): CP977_21555, CP977_30810, CP977_31060, CP977_31130, CP977_32070, CP977_07575, CP977_15775.
* N-Methylhistamine => Methylimidazole acetaldehyde. N-Methylhistamine + H2O + Oxygen <=> Methylimidazole acetaldehyde + Ammonia + Hydrogen peroxide (R04674, EC 1.4.3.4). Catalysed by monoamine oxidase: CP977_30170.

## Modules complete in this genome
* Histidine biosynthesis, PRPP => histidine (M00026)
